Thiamine diphosphate biosynthesis in Enterococcus plantarum

Class: Cofactor biosynthesis. Proteins placed by automatic annotation (unreviewed entries).

Member: tRNA uracil 4-sulfurtransferase (EC 2.8.1.4). Genes: thiI (CI088_01020, A0A2W4BVC4)
  [ThiI sulfur-carrier protein]-S-sulfanyl-L-cysteine + a uridine in tRNA + 2 reduced [2Fe-2S]-[ferredoxin] + ATP + H(+) = [ThiI sulfur-carrier protein]-L-cysteine + a 4-thiouridine in tRNA + 2 oxidized [2Fe-2S]-[ferredoxin] + AMP + diphosphate [RHEA:24176]
  [ThiS sulfur-carrier protein]-C-terminal Gly-Gly-AMP + S-sulfanyl-L-cysteinyl-[cysteine desulfurase] + AH2 = [ThiS sulfur-carrier protein]-C-terminal-Gly-aminoethanethioate + L-cysteinyl-[cysteine desulfurase] + A + AMP + 2 H(+) [RHEA:43340]
